A KEGG organism pathway
Organism: Borreliella mayonii (Prokaryotes > Bacteria > Spirochaetota > Borreliella)
The steps and any description are KEGG's general ones. This genome's genes are matched to them by orthology.

Reaction sequence 1 (genes listed for only part of it):
1. Tetrahydrofolate <=> 5,10-Methylenetetrahydrofolate. 5,10-Methylenetetrahydrofolate + Glycine + H2O <=> Tetrahydrofolate + L-Serine (R00945, EC 2.1.2.1). Catalysed by glycine hydroxymethyltransferase: glyA (A7X70_03000).
2. 5,10-Methylenetetrahydrofolate <=> 5,10-Methenyltetrahydrofolate. 5,10-Methylenetetrahydrofolate + NADP+ <=> 5,10-Methenyltetrahydrofolate + NADPH (R01220, EC 1.5.1.5). Catalysed by methylenetetrahydrofolate dehydrogenase (NADP+) / methenyltetrahydrofolate cyclohydrolase: A7X70_00135.
3. 5,10-Methenyltetrahydrofolate <=> 10-Formyltetrahydrofolate. 5,10-Methenyltetrahydrofolate + H2O <=> 10-Formyltetrahydrofolate + H+ (R01655, EC 3.5.4.9). Catalysed by methylenetetrahydrofolate dehydrogenase (NADP+) / methenyltetrahydrofolate cyclohydrolase: A7X70_00135.
4. 10-Formyltetrahydrofolate <=> Tetrahydrofolate. Reaction R00943. No gene is listed for this step.

Further reactions:
L-Methionine => S-Adenosyl-L-methionine. Orthophosphate + Diphosphate + S-Adenosyl-L-methionine <=> ATP + L-Methionine + H2O (R00177, EC 2.5.1.6). Catalysed by S-adenosylmethionine synthetase: A7X70_01845.
5,10-Methylenetetrahydrofolate <=> Tetrahydrofolate. 5,10-Methylenetetrahydrofolate + dUMP + NADPH + H+ <=> Tetrahydrofolate + dTMP + NADP+ (R06613, EC 2.1.1.148). Catalysed by thymidylate synthase (FAD): A7X70_06265.

This pathway is One carbon pool by folate - Borreliella mayonii.
KEGG pathway bmay00670
Class: Metabolism > Metabolism of cofactors and vitamins
